Pathway: Integrated stress response (ISR) signaling pathway - Actinobacillus suis ATCC 33415
KEGG pathway ass04156
Organism: Actinobacillus suis ATCC 33415 (Prokaryotes > Bacteria > other Gammaproteobacteria > Actinobacillus)
Derived from the reference map by orthology, which does not show that the pathway is active here.
Class: Cellular Processes > Cell growth and death

Genes
- ASU1_01730: heat shock protein 90 [K04079]
- ASU1_t11377: tRNA-Met [K14230]
- ASU1_t11387: tRNA-Met [K14230]
- ASU1_t11389: tRNA-Met [K14230]
- ASU1_t11407: tRNA-Met [K14230]
- dnaK (ASU1_08140): molecular chaperone DnaK [K04043]
- groEL (ASU1_05645): chaperonin GroEL [K04077; EC 5.6.1.7]
